Pyruvate fermentation to lactate in Actibacterium naphthalenivorans

Class: Fermentation. Proteins placed by automatic annotation (unreviewed entries).

Sub-pathway: (S)-lactate from pyruvate
Step 1 of 1: L-lactate dehydrogenase (EC 1.1.1.27). Genes: ldh (GGR17_000253, A0A840C8U1)
  (S)-lactate + NAD(+) = pyruvate + NADH + H(+) [RHEA:23444]
